Folate biosynthesis in Chlamydomonas reinhardtii

Organism: Chlamydomonas reinhardtii. PlantSEED functional roles with their genes and reactions; genes were assigned by protein similarity to curated Arabidopsis enzymes.

GTP cyclohydrolase I (EC 3.5.4.16) type 1
  genes: Cre06.g278243.t1.1, Cre09.g393913.t1.1
  H2O + GTP => Formate + H+ + 7,8-Dihydroneopterin 3'-triphosphate
Dihydroneopterin triphosphate diphosphatase (EC 3.6.1.n4)
  genes: Cre03.g184400.t1.2
  H2O + 7,8-Dihydroneopterin 3'-triphosphate => PPi + H+ + Dihydroneopterin phosphate
Dihydroneopterin aldolase (EC 4.1.2.25)
  genes: Cre02.g097450.t1.2
  Dihydroneopterin <=> Glycolaldehyde + 6-hydroxymethyl dihydropterin
2-amino-4-hydroxy-6-hydroxymethyldihydropteridine pyrophosphokinase (EC 2.7.6.3)
  genes: Cre10.g428550.t1.2
  ATP + 6-hydroxymethyl dihydropterin <=> AMP + H+ + 2-Amino-4-hydroxy-6-hydroxymethyl-7-8-dihydropteridinediphosphate
Dihydropteroate synthase (EC 2.5.1.15)
  genes: Cre10.g428550.t1.2
  ABEE + 2-Amino-4-hydroxy-6-hydroxymethyl-7-8-dihydropteridinediphosphate => PPi + Dihydropteroate
Dihydrofolate synthase (EC 6.3.2.12)
  genes: Cre03.g176800.t1.1
  ATP + L-Glutamate + Dihydropteroate <=> ADP + Phosphate + H+ + Dihydrofolate
Dihydrofolate reductase (EC 1.5.1.3)
  genes: Cre17.g715900.t1.2
  NADP + Tetrahydrofolate <=> NADPH + H+ + Dihydrofolate
Para-aminobenzoate synthase, amidotransferase component (EC 2.6.1.85)
  genes: Cre03.g181400.t1.1
  L-Glutamine + Chorismate <=> L-Glutamate + ADC
Para-aminobenzoate synthase, aminase component (EC 2.6.1.85)
  genes: Cre03.g181400.t1.1
  L-Glutamine + Chorismate <=> L-Glutamate + ADC
Folylpolyglutamate synthase (EC 6.3.2.17)
  genes: Cre05.g239067.t1.1, Cre05.g239100.t1.1
  ATP + L-Glutamate + Tetrahydrofolate <=> ADP + Phosphate + H+ + THF-L-glutamate
Methenyltetrahydrofolate cyclohydrolase (EC 3.5.4.9)
  genes: Cre03.g182450.t1.2, Cre17.g698450.t1.2
  H2O + 5-10-Methenyltetrahydrofolate <=> H+ + 10-Formyltetrahydrofolate
  H2O + CPD-5727 <=> FORMYL-THF-GLU-N
Formate--tetrahydrofolate ligase (EC 6.3.4.3)
  genes: Cre13.g566000.t1.2
  ATP + Formate + Tetrahydrofolate <=> ADP + Phosphate + 10-Formyltetrahydrofolate
  ADP + Phosphate + FORMYL-THF-GLU-N <=> ATP + Formate + THF-GLU-N
10-Formyltetrahydrofolate transport
  genes: Cre13.g564900.t1.2, Cre16.g650200.t1.1, Cre01.g007737.t1.1
  10-Formyltetrahydrofolate [inside] <=> 10-Formyltetrahydrofolate [outside]
Serine hydroxymethyltransferase (EC 2.1.2.1)
  genes: Cre16.g664550.t1.2, Cre06.g293950.t1.2, Cre09.g411900.t1.1
  H2O + Glycine + 5-10-Methylenetetrahydrofolate <=> L-Serine + Tetrahydrofolate
Tetrahydrofolate transport
  genes: Cre13.g564900.t1.2, Cre16.g650200.t1.1, Cre01.g007737.t1.1
  Tetrahydrofolate [inside] <=> Tetrahydrofolate [outside]
5,10-methenyltetrahydrofolate to 5-formyltetrahydrofolate hydrolase
  genes: Cre16.g664550.t1.2, Cre06.g293950.t1.2, Cre09.g411900.t1.1
  H2O + 5-10-Methenyltetrahydrofolate <=> H+ + 5-Formyltetrahydrofolate
5-Formyltetrahydrofolate transport
  genes: Cre13.g564900.t1.2, Cre16.g650200.t1.1, Cre01.g007737.t1.1
  5-Formyltetrahydrofolate [inside] <=> 5-Formyltetrahydrofolate [outside]
Aminodeoxychorismate lyase (EC 4.1.3.38)
  genes: Cre13.g576400.t1.2
  ADC => Pyruvate + H+ + ABEE
5-Methylenetetrahydrofolate transport
  genes: Cre13.g564900.t1.2, Cre16.g650200.t1.1, Cre01.g007737.t1.1
  5-10-Methylenetetrahydrofolate [inside] <=> 5-10-Methylenetetrahydrofolate [outside]
5-Methyltetrahydrofolate transport
  genes: Cre13.g564900.t1.2, Cre16.g650200.t1.1, Cre01.g007737.t1.1
  5-Methyltetrahydrofolate [inside] <=> 5-Methyltetrahydrofolate [outside]
5-Methylenyltetrahydrofolate transport
  genes: Cre13.g564900.t1.2, Cre16.g650200.t1.1, Cre01.g007737.t1.1
  5-10-Methenyltetrahydrofolate [inside] <=> 5-10-Methenyltetrahydrofolate [outside]

Class: Cofactors

MetaCyc pathways covered: folate polyglutamylation; 6-hydroxymethyl-dihydropterin diphosphate biosynthesis I; 4-aminobenzoate biosynthesis